One subsystem of 9627 (GEMsforTrophicLevels), a genome-scale metabolic model of Vulpes vulpes: 25 reactions and 13 genes.

reaction | equation | compartment | EC | gene rule | PMID
HMR_5151 | 1827 ATP + 13 glycyl-tRNA(gly) + 1828 H2O + 63 L-alanyl-tRNA(ala) + 27 L-arginyl-tRNA(arg) + 17 L-asparaginyl-tRNA(asn) + 36 L-aspartyl-tRNA(asp) + 35 L-cysteinyl-tRNA(cys) + 20 L-glutaminyl-tRNA(gln) + 62 L-glutamyl-tRNA(glu) + 16 L-histidyl-tRNA(his) + 9 L-isoleucyl-tRNA(ile) + 64 L-leucyl-tRNA(leu) + 60 L-lysyl-tRNA(lys) + 7 L-methionyl-tRNA(met) + 35 L-phenylalanyl-tRNA(phe) + 24 L-prolyl-tRNA(pro) + 28 L-seryl-tRNA(ser) + 29 L-threonyl-tRNA(thr) + 2 L-tryptophanyl-tRNA(trp) + 19 L-tyrosyl-tRNA(tyr) + 43 L-valyl-tRNA(val) → 1827 ADP + albumin + 2425 H+ + 1827 Pi + 63 tRNA(ala) + 27 tRNA(arg) + 17 tRNA(asn) + 36 tRNA(asp) + 35 tRNA(cys) + 20 tRNA(gln) + 62 tRNA(glu) + 13 tRNA(gly) + 16 tRNA(his) + 9 tRNA(ile) + 64 tRNA(leu) + 60 tRNA(lys) + 7 tRNA(met) + 35 tRNA(phe) + 24 tRNA(pro) + 28 tRNA(ser) + 29 tRNA(thr) + 2 tRNA(trp) + 19 tRNA(tyr) + 43 tRNA(val) | cytosol | - | ALB | -
HMR_5152 | 1269 ATP + 16 glycyl-tRNA(gly) + 1270 H2O + 34 L-alanyl-tRNA(ala) + 16 L-arginyl-tRNA(arg) + 19 L-asparaginyl-tRNA(asn) + 25 L-aspartyl-tRNA(asp) + 3 L-cysteinyl-tRNA(cys) + 17 L-glutaminyl-tRNA(gln) + 29 L-glutamyl-tRNA(glu) + 9 L-histidyl-tRNA(his) + 20 L-isoleucyl-tRNA(ile) + 59 L-leucyl-tRNA(leu) + 26 L-lysyl-tRNA(lys) + 14 L-methionyl-tRNA(met) + 25 L-phenylalanyl-tRNA(phe) + 16 L-prolyl-tRNA(pro) + 30 L-seryl-tRNA(ser) + 29 L-threonyl-tRNA(thr) + 3 L-tryptophanyl-tRNA(trp) + 9 L-tyrosyl-tRNA(tyr) + 24 L-valyl-tRNA(val) → 1269 ADP + antichymotrypsin + 1680 H+ + 1269 Pi + 34 tRNA(ala) + 16 tRNA(arg) + 19 tRNA(asn) + 25 tRNA(asp) + 3 tRNA(cys) + 17 tRNA(gln) + 29 tRNA(glu) + 16 tRNA(gly) + 9 tRNA(his) + 20 tRNA(ile) + 59 tRNA(leu) + 26 tRNA(lys) + 14 tRNA(met) + 25 tRNA(phe) + 16 tRNA(pro) + 30 tRNA(ser) + 29 tRNA(thr) + 3 tRNA(trp) + 9 tRNA(tyr) + 24 tRNA(val) | cytosol | - | LOC112907338 | -
HMR_5153 | 1254 ATP + 24 glycyl-tRNA(gly) + 1255 H2O + 26 L-alanyl-tRNA(ala) + 7 L-arginyl-tRNA(arg) + 19 L-asparaginyl-tRNA(asn) + 24 L-aspartyl-tRNA(asp) + 3 L-cysteinyl-tRNA(cys) + 18 L-glutaminyl-tRNA(gln) + 32 L-glutamyl-tRNA(glu) + 13 L-histidyl-tRNA(his) + 20 L-isoleucyl-tRNA(ile) + 51 L-leucyl-tRNA(leu) + 34 L-lysyl-tRNA(lys) + 10 L-methionyl-tRNA(met) + 27 L-phenylalanyl-tRNA(phe) + 19 L-prolyl-tRNA(pro) + 25 L-seryl-tRNA(ser) + 30 L-threonyl-tRNA(thr) + 3 L-tryptophanyl-tRNA(trp) + 6 L-tyrosyl-tRNA(tyr) + 27 L-valyl-tRNA(val) → 1254 ADP + antitrypsin + 1657 H+ + 1254 Pi + 26 tRNA(ala) + 7 tRNA(arg) + 19 tRNA(asn) + 24 tRNA(asp) + 3 tRNA(cys) + 18 tRNA(gln) + 32 tRNA(glu) + 24 tRNA(gly) + 13 tRNA(his) + 20 tRNA(ile) + 51 tRNA(leu) + 34 tRNA(lys) + 10 tRNA(met) + 27 tRNA(phe) + 19 tRNA(pro) + 25 tRNA(ser) + 30 tRNA(thr) + 3 tRNA(trp) + 6 tRNA(tyr) + 27 tRNA(val) | cytosol | - | SERPINA1 | -
HMR_5154 | 13683 ATP + 207 glycyl-tRNA(gly) + 13684 H2O + 275 L-alanyl-tRNA(ala) + 150 L-arginyl-tRNA(arg) + 247 L-asparaginyl-tRNA(asn) + 233 L-aspartyl-tRNA(asp) + 25 L-cysteinyl-tRNA(cys) + 230 L-glutaminyl-tRNA(gln) + 298 L-glutamyl-tRNA(glu) + 115 L-histidyl-tRNA(his) + 285 L-isoleucyl-tRNA(ile) + 533 L-leucyl-tRNA(leu) + 357 L-lysyl-tRNA(lys) + 79 L-methionyl-tRNA(met) + 224 L-phenylalanyl-tRNA(phe) + 171 L-prolyl-tRNA(pro) + 392 L-seryl-tRNA(ser) + 300 L-threonyl-tRNA(thr) + 37 L-tryptophanyl-tRNA(trp) + 151 L-tyrosyl-tRNA(tyr) + 252 L-valyl-tRNA(val) → 13683 ADP + apoB100 + 18220 H+ + 13683 Pi + 275 tRNA(ala) + 150 tRNA(arg) + 247 tRNA(asn) + 233 tRNA(asp) + 25 tRNA(cys) + 230 tRNA(gln) + 298 tRNA(glu) + 207 tRNA(gly) + 115 tRNA(his) + 285 tRNA(ile) + 533 tRNA(leu) + 357 tRNA(lys) + 79 tRNA(met) + 224 tRNA(phe) + 171 tRNA(pro) + 392 tRNA(ser) + 300 tRNA(thr) + 37 tRNA(trp) + 151 tRNA(tyr) + 252 tRNA(val) | cytosol | - | APOB | -
HMR_5155 | 372 ATP + 6 glycyl-tRNA(gly) + 373 H2O + 11 L-alanyl-tRNA(ala) + 9 L-arginyl-tRNA(arg) + L-asparaginyl-tRNA(asn) + 8 L-aspartyl-tRNA(asp) + 2 L-cysteinyl-tRNA(cys) + 7 L-glutaminyl-tRNA(gln) + 5 L-glutamyl-tRNA(glu) + L-histidyl-tRNA(his) + 4 L-isoleucyl-tRNA(ile) + 20 L-leucyl-tRNA(leu) + 4 L-lysyl-tRNA(lys) + 5 L-methionyl-tRNA(met) + 3 L-phenylalanyl-tRNA(phe) + 9 L-prolyl-tRNA(pro) + 8 L-seryl-tRNA(ser) + 6 L-threonyl-tRNA(thr) + 4 L-tyrosyl-tRNA(tyr) + 11 L-valyl-tRNA(val) → 372 ADP + apo-[ACP] + 496 H+ + 372 Pi + 11 tRNA(ala) + 9 tRNA(arg) + tRNA(asn) + 8 tRNA(asp) + 2 tRNA(cys) + 7 tRNA(gln) + 5 tRNA(glu) + 6 tRNA(gly) + tRNA(his) + 4 tRNA(ile) + 20 tRNA(leu) + 4 tRNA(lys) + 5 tRNA(met) + 3 tRNA(phe) + 9 tRNA(pro) + 8 tRNA(ser) + 6 tRNA(thr) + 4 tRNA(tyr) + 11 tRNA(val) | cytosol | - | - | -
HMR_5156 | 261 ATP + 3 glycyl-tRNA(gly) + 262 H2O + 3 L-alanyl-tRNA(ala) + L-arginyl-tRNA(arg) + L-asparaginyl-tRNA(asn) + 13 L-aspartyl-tRNA(asp) + L-cysteinyl-tRNA(cys) + 3 L-glutaminyl-tRNA(gln) + 9 L-glutamyl-tRNA(glu) + L-histidyl-tRNA(his) + 8 L-isoleucyl-tRNA(ile) + 10 L-leucyl-tRNA(leu) + 7 L-lysyl-tRNA(lys) + 5 L-methionyl-tRNA(met) + 3 L-phenylalanyl-tRNA(phe) + 5 L-prolyl-tRNA(pro) + 3 L-seryl-tRNA(ser) + L-threonyl-tRNA(thr) + 4 L-tyrosyl-tRNA(tyr) + 6 L-valyl-tRNA(val) → 261 ADP + 334 H+ + mitoApo-[ACP] + 261 Pi + 3 tRNA(ala) + tRNA(arg) + tRNA(asn) + 13 tRNA(asp) + tRNA(cys) + 3 tRNA(gln) + 9 tRNA(glu) + 3 tRNA(gly) + tRNA(his) + 8 tRNA(ile) + 10 tRNA(leu) + 7 tRNA(lys) + 5 tRNA(met) + 3 tRNA(phe) + 5 tRNA(pro) + 3 tRNA(ser) + tRNA(thr) + 4 tRNA(tyr) + 6 tRNA(val) | cytosol | - | - | -
HMR_5157 | 249 ATP + 3 glycyl-tRNA(gly) + 250 H2O + 5 L-alanyl-tRNA(ala) + 4 L-arginyl-tRNA(arg) + L-asparaginyl-tRNA(asn) + 4 L-aspartyl-tRNA(asp) + 3 L-glutaminyl-tRNA(gln) + 8 L-glutamyl-tRNA(glu) + 4 L-isoleucyl-tRNA(ile) + 12 L-leucyl-tRNA(leu) + 9 L-lysyl-tRNA(lys) + 2 L-methionyl-tRNA(met) + 4 L-phenylalanyl-tRNA(phe) + 4 L-prolyl-tRNA(pro) + 9 L-seryl-tRNA(ser) + 3 L-threonyl-tRNA(thr) + L-tryptophanyl-tRNA(trp) + 7 L-valyl-tRNA(val) → 249 ADP + apoC1 + 333 H+ + 249 Pi + 5 tRNA(ala) + 4 tRNA(arg) + tRNA(asn) + 4 tRNA(asp) + 3 tRNA(gln) + 8 tRNA(glu) + 3 tRNA(gly) + 4 tRNA(ile) + 12 tRNA(leu) + 9 tRNA(lys) + 2 tRNA(met) + 4 tRNA(phe) + 4 tRNA(pro) + 9 tRNA(ser) + 3 tRNA(thr) + tRNA(trp) + 7 tRNA(val) | cytosol | - | APOC1 | -
HMR_5158 | 303 ATP + 5 glycyl-tRNA(gly) + 304 H2O + 7 L-alanyl-tRNA(ala) + 2 L-arginyl-tRNA(arg) + L-asparaginyl-tRNA(asn) + 4 L-aspartyl-tRNA(asp) + 8 L-glutaminyl-tRNA(gln) + 8 L-glutamyl-tRNA(glu) + L-isoleucyl-tRNA(ile) + 15 L-leucyl-tRNA(leu) + 6 L-lysyl-tRNA(lys) + 3 L-methionyl-tRNA(met) + 4 L-phenylalanyl-tRNA(phe) + 5 L-prolyl-tRNA(pro) + 9 L-seryl-tRNA(ser) + 10 L-threonyl-tRNA(thr) + L-tryptophanyl-tRNA(trp) + 5 L-tyrosyl-tRNA(tyr) + 7 L-valyl-tRNA(val) → 303 ADP + apoC2 + 400 H+ + 303 Pi + 7 tRNA(ala) + 2 tRNA(arg) + tRNA(asn) + 4 tRNA(asp) + 8 tRNA(gln) + 8 tRNA(glu) + 5 tRNA(gly) + tRNA(ile) + 15 tRNA(leu) + 6 tRNA(lys) + 3 tRNA(met) + 4 tRNA(phe) + 5 tRNA(pro) + 9 tRNA(ser) + 10 tRNA(thr) + tRNA(trp) + 5 tRNA(tyr) + 7 tRNA(val) | cytosol | - | APOC2 | -
HMR_5159 | 297 ATP + 3 glycyl-tRNA(gly) + 298 H2O + 15 L-alanyl-tRNA(ala) + 4 L-arginyl-tRNA(arg) + 7 L-aspartyl-tRNA(asp) + 6 L-glutaminyl-tRNA(gln) + 5 L-glutamyl-tRNA(glu) + L-histidyl-tRNA(his) + 11 L-leucyl-tRNA(leu) + 6 L-lysyl-tRNA(lys) + 3 L-methionyl-tRNA(met) + 4 L-phenylalanyl-tRNA(phe) + 3 L-prolyl-tRNA(pro) + 12 L-seryl-tRNA(ser) + 5 L-threonyl-tRNA(thr) + 3 L-tryptophanyl-tRNA(trp) + 2 L-tyrosyl-tRNA(tyr) + 9 L-valyl-tRNA(val) → 297 ADP + apoC3 + 394 H+ + 297 Pi + 15 tRNA(ala) + 4 tRNA(arg) + 7 tRNA(asp) + 6 tRNA(gln) + 5 tRNA(glu) + 3 tRNA(gly) + tRNA(his) + 11 tRNA(leu) + 6 tRNA(lys) + 3 tRNA(met) + 4 tRNA(phe) + 3 tRNA(pro) + 12 tRNA(ser) + 5 tRNA(thr) + 3 tRNA(trp) + 2 tRNA(tyr) + 9 tRNA(val) | cytosol | - | APOC3 | -
HMR_5160 | 8022 ATP + 262 glycyl-tRNA(gly) + 8023 H2O + 134 L-alanyl-tRNA(ala) + 134 L-arginyl-tRNA(arg) + 138 L-asparaginyl-tRNA(asn) + 176 L-aspartyl-tRNA(asp) + 48 L-cysteinyl-tRNA(cys) + 110 L-glutaminyl-tRNA(gln) + 186 L-glutamyl-tRNA(glu) + 62 L-histidyl-tRNA(his) + 104 L-isoleucyl-tRNA(ile) + 166 L-leucyl-tRNA(leu) + 154 L-lysyl-tRNA(lys) + 48 L-methionyl-tRNA(met) + 98 L-phenylalanyl-tRNA(phe) + 114 L-prolyl-tRNA(pro) + 278 L-seryl-tRNA(ser) + 182 L-threonyl-tRNA(thr) + 60 L-tryptophanyl-tRNA(trp) + 98 L-tyrosyl-tRNA(tyr) + 122 L-valyl-tRNA(val) → 8022 ADP + fibrinogen + 10622 H+ + 8022 Pi + 134 tRNA(ala) + 134 tRNA(arg) + 138 tRNA(asn) + 176 tRNA(asp) + 48 tRNA(cys) + 110 tRNA(gln) + 186 tRNA(glu) + 262 tRNA(gly) + 62 tRNA(his) + 104 tRNA(ile) + 166 tRNA(leu) + 154 tRNA(lys) + 48 tRNA(met) + 98 tRNA(phe) + 114 tRNA(pro) + 278 tRNA(ser) + 182 tRNA(thr) + 60 tRNA(trp) + 98 tRNA(tyr) + 122 tRNA(val) | cytosol | - | LOC112933460 | -
HMR_5161 | 1218 ATP + 31 glycyl-tRNA(gly) + 1219 H2O + 30 L-alanyl-tRNA(ala) + 9 L-arginyl-tRNA(arg) + 21 L-asparaginyl-tRNA(asn) + 25 L-aspartyl-tRNA(asp) + 12 L-cysteinyl-tRNA(cys) + 17 L-glutaminyl-tRNA(gln) + 25 L-glutamyl-tRNA(glu) + 13 L-histidyl-tRNA(his) + 18 L-isoleucyl-tRNA(ile) + 31 L-leucyl-tRNA(leu) + 35 L-lysyl-tRNA(lys) + 5 L-methionyl-tRNA(met) + 8 L-phenylalanyl-tRNA(phe) + 21 L-prolyl-tRNA(pro) + 18 L-seryl-tRNA(ser) + 22 L-threonyl-tRNA(thr) + 8 L-tryptophanyl-tRNA(trp) + 21 L-tyrosyl-tRNA(tyr) + 36 L-valyl-tRNA(val) → 1218 ADP + 1618 H+ + haptoglobin + 1218 Pi + 30 tRNA(ala) + 9 tRNA(arg) + 21 tRNA(asn) + 25 tRNA(asp) + 12 tRNA(cys) + 17 tRNA(gln) + 25 tRNA(glu) + 31 tRNA(gly) + 13 tRNA(his) + 18 tRNA(ile) + 31 tRNA(leu) + 35 tRNA(lys) + 5 tRNA(met) + 8 tRNA(phe) + 21 tRNA(pro) + 18 tRNA(ser) + 22 tRNA(thr) + 8 tRNA(trp) + 21 tRNA(tyr) + 36 tRNA(val) | cytosol | - | - | -
HMR_5162 | 2430 ATP + 62 glycyl-tRNA(gly) + 2431 H2O + 37 L-alanyl-tRNA(ala) + 42 L-arginyl-tRNA(arg) + 40 L-asparaginyl-tRNA(asn) + 36 L-aspartyl-tRNA(asp) + 48 L-cysteinyl-tRNA(cys) + 31 L-glutaminyl-tRNA(gln) + 56 L-glutamyl-tRNA(glu) + 24 L-histidyl-tRNA(his) + 22 L-isoleucyl-tRNA(ile) + 48 L-leucyl-tRNA(leu) + 49 L-lysyl-tRNA(lys) + 11 L-methionyl-tRNA(met) + 21 L-phenylalanyl-tRNA(phe) + 69 L-prolyl-tRNA(pro) + 56 L-seryl-tRNA(ser) + 61 L-threonyl-tRNA(thr) + 19 L-tryptophanyl-tRNA(trp) + 30 L-tyrosyl-tRNA(tyr) + 48 L-valyl-tRNA(val) → 2430 ADP + 3239 H+ + 2430 Pi + plasminogen + 37 tRNA(ala) + 42 tRNA(arg) + 40 tRNA(asn) + 36 tRNA(asp) + 48 tRNA(cys) + 31 tRNA(gln) + 56 tRNA(glu) + 62 tRNA(gly) + 24 tRNA(his) + 22 tRNA(ile) + 48 tRNA(leu) + 49 tRNA(lys) + 11 tRNA(met) + 21 tRNA(phe) + 69 tRNA(pro) + 56 tRNA(ser) + 61 tRNA(thr) + 19 tRNA(trp) + 30 tRNA(tyr) + 48 tRNA(val) | cytosol | - | PLG | -
HMR_5163 | 1866 ATP + 49 glycyl-tRNA(gly) + 1867 H2O + 42 L-alanyl-tRNA(ala) + 44 L-arginyl-tRNA(arg) + 25 L-asparaginyl-tRNA(asn) + 35 L-aspartyl-tRNA(asp) + 26 L-cysteinyl-tRNA(cys) + 26 L-glutaminyl-tRNA(gln) + 51 L-glutamyl-tRNA(glu) + 13 L-histidyl-tRNA(his) + 22 L-isoleucyl-tRNA(ile) + 51 L-leucyl-tRNA(leu) + 29 L-lysyl-tRNA(lys) + 9 L-methionyl-tRNA(met) + 21 L-phenylalanyl-tRNA(phe) + 33 L-prolyl-tRNA(pro) + 38 L-seryl-tRNA(ser) + 36 L-threonyl-tRNA(thr) + 14 L-tryptophanyl-tRNA(trp) + 21 L-tyrosyl-tRNA(tyr) + 37 L-valyl-tRNA(val) → 1866 ADP + 2475 H+ + 1866 Pi + prothrombin + 42 tRNA(ala) + 44 tRNA(arg) + 25 tRNA(asn) + 35 tRNA(asp) + 26 tRNA(cys) + 26 tRNA(gln) + 51 tRNA(glu) + 49 tRNA(gly) + 13 tRNA(his) + 22 tRNA(ile) + 51 tRNA(leu) + 29 tRNA(lys) + 9 tRNA(met) + 21 tRNA(phe) + 33 tRNA(pro) + 38 tRNA(ser) + 36 tRNA(thr) + 14 tRNA(trp) + 21 tRNA(tyr) + 37 tRNA(val) | cytosol | - | F2 | -
HMR_5164 | 2094 ATP + 52 glycyl-tRNA(gly) + 2095 H2O + 61 L-alanyl-tRNA(ala) + 27 L-arginyl-tRNA(arg) + 34 L-asparaginyl-tRNA(asn) + 45 L-aspartyl-tRNA(asp) + 40 L-cysteinyl-tRNA(cys) + 17 L-glutaminyl-tRNA(gln) + 42 L-glutamyl-tRNA(glu) + 19 L-histidyl-tRNA(his) + 15 L-isoleucyl-tRNA(ile) + 65 L-leucyl-tRNA(leu) + 58 L-lysyl-tRNA(lys) + 10 L-methionyl-tRNA(met) + 28 L-phenylalanyl-tRNA(phe) + 32 L-prolyl-tRNA(pro) + 41 L-seryl-tRNA(ser) + 30 L-threonyl-tRNA(thr) + 8 L-tryptophanyl-tRNA(trp) + 26 L-tyrosyl-tRNA(tyr) + 48 L-valyl-tRNA(val) → [apotransferin] + 2094 ADP + 2790 H+ + 2094 Pi + 61 tRNA(ala) + 27 tRNA(arg) + 34 tRNA(asn) + 45 tRNA(asp) + 40 tRNA(cys) + 17 tRNA(gln) + 42 tRNA(glu) + 52 tRNA(gly) + 19 tRNA(his) + 15 tRNA(ile) + 65 tRNA(leu) + 58 tRNA(lys) + 10 tRNA(met) + 28 tRNA(phe) + 32 tRNA(pro) + 41 tRNA(ser) + 30 tRNA(thr) + 8 tRNA(trp) + 26 tRNA(tyr) + 48 tRNA(val) | cytosol | - | TFRC | -
HMR_5165 | 951 ATP + 18 glycyl-tRNA(gly) + 952 H2O + 39 L-alanyl-tRNA(ala) + 34 L-arginyl-tRNA(arg) + L-asparaginyl-tRNA(asn) + 11 L-aspartyl-tRNA(asp) + 2 L-cysteinyl-tRNA(cys) + 32 L-glutaminyl-tRNA(gln) + 40 L-glutamyl-tRNA(glu) + 2 L-histidyl-tRNA(his) + 2 L-isoleucyl-tRNA(ile) + 41 L-leucyl-tRNA(leu) + 13 L-lysyl-tRNA(lys) + 8 L-methionyl-tRNA(met) + 4 L-phenylalanyl-tRNA(phe) + 8 L-prolyl-tRNA(pro) + 14 L-seryl-tRNA(ser) + 12 L-threonyl-tRNA(thr) + 8 L-tryptophanyl-tRNA(trp) + 4 L-tyrosyl-tRNA(tyr) + 24 L-valyl-tRNA(val) → 951 ADP + apoE + 1264 H+ + 951 Pi + 39 tRNA(ala) + 34 tRNA(arg) + tRNA(asn) + 11 tRNA(asp) + 2 tRNA(cys) + 32 tRNA(gln) + 40 tRNA(glu) + 18 tRNA(gly) + 2 tRNA(his) + 2 tRNA(ile) + 41 tRNA(leu) + 13 tRNA(lys) + 8 tRNA(met) + 4 tRNA(phe) + 8 tRNA(pro) + 14 tRNA(ser) + 12 tRNA(thr) + 8 tRNA(trp) + 4 tRNA(tyr) + 24 tRNA(val) | cytosol | - | APOE | -
HMR_5166 | 801 ATP + 11 glycyl-tRNA(gly) + 802 H2O + 23 L-alanyl-tRNA(ala) + 17 L-arginyl-tRNA(arg) + 5 L-asparaginyl-tRNA(asn) + 16 L-aspartyl-tRNA(asp) + 19 L-glutaminyl-tRNA(gln) + 30 L-glutamyl-tRNA(glu) + 6 L-histidyl-tRNA(his) + 41 L-leucyl-tRNA(leu) + 22 L-lysyl-tRNA(lys) + 4 L-methionyl-tRNA(met) + 8 L-phenylalanyl-tRNA(phe) + 10 L-prolyl-tRNA(pro) + 16 L-seryl-tRNA(ser) + 12 L-threonyl-tRNA(thr) + 5 L-tryptophanyl-tRNA(trp) + 7 L-tyrosyl-tRNA(tyr) + 15 L-valyl-tRNA(val) → 801 ADP + apoA1 + 1061 H+ + 801 Pi + 23 tRNA(ala) + 17 tRNA(arg) + 5 tRNA(asn) + 16 tRNA(asp) + 19 tRNA(gln) + 30 tRNA(glu) + 11 tRNA(gly) + 6 tRNA(his) + 41 tRNA(leu) + 22 tRNA(lys) + 4 tRNA(met) + 8 tRNA(phe) + 10 tRNA(pro) + 16 tRNA(ser) + 12 tRNA(thr) + 5 tRNA(trp) + 7 tRNA(tyr) + 15 tRNA(val) | cytosol | 3.4.24.19 | BMP1 | -
HMR_5167 | 315 ATP + 5 glycyl-tRNA(gly) + 316 H2O + 8 L-alanyl-tRNA(ala) + 3 L-asparaginyl-tRNA(asn) + 7 L-aspartyl-tRNA(asp) + 5 L-cysteinyl-tRNA(cys) + 5 L-glutaminyl-tRNA(gln) + 10 L-glutamyl-tRNA(glu) + L-histidyl-tRNA(his) + 4 L-isoleucyl-tRNA(ile) + 6 L-leucyl-tRNA(leu) + 12 L-lysyl-tRNA(lys) + 3 L-methionyl-tRNA(met) + 9 L-phenylalanyl-tRNA(phe) + 3 L-prolyl-tRNA(pro) + 7 L-seryl-tRNA(ser) + 4 L-threonyl-tRNA(thr) + L-tryptophanyl-tRNA(trp) + L-tyrosyl-tRNA(tyr) + 11 L-valyl-tRNA(val) → 315 ADP + 415 H+ + 315 Pi + thioredoxin + 8 tRNA(ala) + 3 tRNA(asn) + 7 tRNA(asp) + 5 tRNA(cys) + 5 tRNA(gln) + 10 tRNA(glu) + 5 tRNA(gly) + tRNA(his) + 4 tRNA(ile) + 6 tRNA(leu) + 12 tRNA(lys) + 3 tRNA(met) + 9 tRNA(phe) + 3 tRNA(pro) + 7 tRNA(ser) + 4 tRNA(thr) + tRNA(trp) + tRNA(tyr) + 11 tRNA(val) | cytosol | - | - | 14702039, 15164053, 16097034, 1874447, 1998498, 2176490, 2785919, 3170595
HMR_5168 | 498 ATP + 10 glycyl-tRNA(gly) + 499 H2O + 11 L-alanyl-tRNA(ala) + 9 L-arginyl-tRNA(arg) + 4 L-asparaginyl-tRNA(asn) + 12 L-aspartyl-tRNA(asp) + 3 L-cysteinyl-tRNA(cys) + 10 L-glutaminyl-tRNA(gln) + 6 L-glutamyl-tRNA(glu) + 3 L-histidyl-tRNA(his) + 9 L-isoleucyl-tRNA(ile) + 15 L-leucyl-tRNA(leu) + 11 L-lysyl-tRNA(lys) + 4 L-methionyl-tRNA(met) + 6 L-phenylalanyl-tRNA(phe) + 12 L-prolyl-tRNA(pro) + 8 L-seryl-tRNA(ser) + 12 L-threonyl-tRNA(thr) + 2 L-tryptophanyl-tRNA(trp) + 2 L-tyrosyl-tRNA(tyr) + 17 L-valyl-tRNA(val) → 498 ADP + 666 H+ + mitothioredoxin + 498 Pi + 11 tRNA(ala) + 9 tRNA(arg) + 4 tRNA(asn) + 12 tRNA(asp) + 3 tRNA(cys) + 10 tRNA(gln) + 6 tRNA(glu) + 10 tRNA(gly) + 3 tRNA(his) + 9 tRNA(ile) + 15 tRNA(leu) + 11 tRNA(lys) + 4 tRNA(met) + 6 tRNA(phe) + 12 tRNA(pro) + 8 tRNA(ser) + 12 tRNA(thr) + 2 tRNA(trp) + 2 tRNA(tyr) + 17 tRNA(val) | cytosol | - | - | 10591208, 12032145, 12080052, 15461802, 15489334, 16195549
HMR_5169 | 855 ATP + 21 glycyl-tRNA(gly) + 856 H2O + 21 L-alanyl-tRNA(ala) + 20 L-arginyl-tRNA(arg) + 11 L-asparaginyl-tRNA(asn) + 10 L-aspartyl-tRNA(asp) + 5 L-cysteinyl-tRNA(cys) + 17 L-glutaminyl-tRNA(gln) + 22 L-glutamyl-tRNA(glu) + 6 L-histidyl-tRNA(his) + 10 L-isoleucyl-tRNA(ile) + 31 L-leucyl-tRNA(leu) + 19 L-lysyl-tRNA(lys) + 12 L-methionyl-tRNA(met) + 6 L-phenylalanyl-tRNA(phe) + 12 L-prolyl-tRNA(pro) + 20 L-seryl-tRNA(ser) + 12 L-threonyl-tRNA(thr) + 5 L-tryptophanyl-tRNA(trp) + 4 L-tyrosyl-tRNA(tyr) + 21 L-valyl-tRNA(val) → 855 ADP + 1147 H+ + 855 Pi + STAR + 21 tRNA(ala) + 20 tRNA(arg) + 11 tRNA(asn) + 10 tRNA(asp) + 5 tRNA(cys) + 17 tRNA(gln) + 22 tRNA(glu) + 21 tRNA(gly) + 6 tRNA(his) + 10 tRNA(ile) + 31 tRNA(leu) + 19 tRNA(lys) + 12 tRNA(met) + 6 tRNA(phe) + 12 tRNA(pro) + 20 tRNA(ser) + 12 tRNA(thr) + 5 tRNA(trp) + 4 tRNA(tyr) + 21 tRNA(val) | cytosol | - | - | -
HMR_5170 | 579 ATP + 13 glycyl-tRNA(gly) + 580 H2O + 10 L-alanyl-tRNA(ala) + 4 L-arginyl-tRNA(arg) + 3 L-asparaginyl-tRNA(asn) + 9 L-aspartyl-tRNA(asp) + 8 L-cysteinyl-tRNA(cys) + 4 L-glutaminyl-tRNA(gln) + 11 L-glutamyl-tRNA(glu) + 3 L-histidyl-tRNA(his) + 12 L-isoleucyl-tRNA(ile) + 28 L-leucyl-tRNA(leu) + 11 L-lysyl-tRNA(lys) + 4 L-methionyl-tRNA(met) + 5 L-phenylalanyl-tRNA(phe) + 19 L-prolyl-tRNA(pro) + 20 L-seryl-tRNA(ser) + 10 L-threonyl-tRNA(thr) + 3 L-tryptophanyl-tRNA(trp) + 4 L-tyrosyl-tRNA(tyr) + 12 L-valyl-tRNA(val) → 579 ADP + GM2A + 767 H+ + 579 Pi + 10 tRNA(ala) + 4 tRNA(arg) + 3 tRNA(asn) + 9 tRNA(asp) + 8 tRNA(cys) + 4 tRNA(gln) + 11 tRNA(glu) + 13 tRNA(gly) + 3 tRNA(his) + 12 tRNA(ile) + 28 tRNA(leu) + 11 tRNA(lys) + 4 tRNA(met) + 5 tRNA(phe) + 19 tRNA(pro) + 20 tRNA(ser) + 10 tRNA(thr) + 3 tRNA(trp) + 4 tRNA(tyr) + 12 tRNA(val) | cytosol | - | - | -
HMR_5171 | 975 ATP + 28 glycyl-tRNA(gly) + 976 H2O + 38 L-alanyl-tRNA(ala) + 23 L-arginyl-tRNA(arg) + 5 L-asparaginyl-tRNA(asn) + 14 L-aspartyl-tRNA(asp) + 6 L-cysteinyl-tRNA(cys) + 7 L-glutaminyl-tRNA(gln) + 15 L-glutamyl-tRNA(glu) + 10 L-histidyl-tRNA(his) + 6 L-isoleucyl-tRNA(ile) + 37 L-leucyl-tRNA(leu) + 14 L-lysyl-tRNA(lys) + 14 L-methionyl-tRNA(met) + 10 L-phenylalanyl-tRNA(phe) + 26 L-prolyl-tRNA(pro) + 25 L-seryl-tRNA(ser) + 10 L-threonyl-tRNA(thr) + 3 L-tryptophanyl-tRNA(trp) + 14 L-tyrosyl-tRNA(tyr) + 20 L-valyl-tRNA(val) → 975 ADP + apocytochrome-C + 1308 H+ + 975 Pi + 38 tRNA(ala) + 23 tRNA(arg) + 5 tRNA(asn) + 14 tRNA(asp) + 6 tRNA(cys) + 7 tRNA(gln) + 15 tRNA(glu) + 28 tRNA(gly) + 10 tRNA(his) + 6 tRNA(ile) + 37 tRNA(leu) + 14 tRNA(lys) + 14 tRNA(met) + 10 tRNA(phe) + 26 tRNA(pro) + 25 tRNA(ser) + 10 tRNA(thr) + 3 tRNA(trp) + 14 tRNA(tyr) + 20 tRNA(val) | cytosol | - | - | -
HMR_5172 | 1050 ATP + 18 glycyl-tRNA(gly) + 1051 H2O + 22 L-alanyl-tRNA(ala) + 12 L-arginyl-tRNA(arg) + 12 L-asparaginyl-tRNA(asn) + 26 L-aspartyl-tRNA(asp) + 6 L-cysteinyl-tRNA(cys) + 14 L-glutaminyl-tRNA(gln) + 15 L-glutamyl-tRNA(glu) + 9 L-histidyl-tRNA(his) + 12 L-isoleucyl-tRNA(ile) + 39 L-leucyl-tRNA(leu) + 18 L-lysyl-tRNA(lys) + 8 L-methionyl-tRNA(met) + 20 L-phenylalanyl-tRNA(phe) + 15 L-prolyl-tRNA(pro) + 31 L-seryl-tRNA(ser) + 25 L-threonyl-tRNA(thr) + 7 L-tryptophanyl-tRNA(trp) + 13 L-tyrosyl-tRNA(tyr) + 28 L-valyl-tRNA(val) → 1050 ADP + glycogenin + 1389 H+ + 1050 Pi + 22 tRNA(ala) + 12 tRNA(arg) + 12 tRNA(asn) + 26 tRNA(asp) + 6 tRNA(cys) + 14 tRNA(gln) + 15 tRNA(glu) + 18 tRNA(gly) + 9 tRNA(his) + 12 tRNA(ile) + 39 tRNA(leu) + 18 tRNA(lys) + 8 tRNA(met) + 20 tRNA(phe) + 15 tRNA(pro) + 31 tRNA(ser) + 25 tRNA(thr) + 7 tRNA(trp) + 13 tRNA(tyr) + 28 tRNA(val) | cytosol | - | - | 10395894, 10721716, 15489334, 8602861, 8661012
HMR_5173 | 1404 ATP + 28 glycyl-tRNA(gly) + 1405 H2O + 31 L-alanyl-tRNA(ala) + 19 L-arginyl-tRNA(arg) + 19 L-asparaginyl-tRNA(asn) + 27 L-aspartyl-tRNA(asp) + 19 L-cysteinyl-tRNA(cys) + 16 L-glutaminyl-tRNA(gln) + 34 L-glutamyl-tRNA(glu) + 13 L-histidyl-tRNA(his) + 29 L-isoleucyl-tRNA(ile) + 47 L-leucyl-tRNA(leu) + 33 L-lysyl-tRNA(lys) + 15 L-methionyl-tRNA(met) + 22 L-phenylalanyl-tRNA(phe) + 20 L-prolyl-tRNA(pro) + 37 L-seryl-tRNA(ser) + 18 L-threonyl-tRNA(thr) + 14 L-tyrosyl-tRNA(tyr) + 27 L-valyl-tRNA(val) → 1404 ADP + 1863 H+ + 1404 Pi + PPARA + 31 tRNA(ala) + 19 tRNA(arg) + 19 tRNA(asn) + 27 tRNA(asp) + 19 tRNA(cys) + 16 tRNA(gln) + 34 tRNA(glu) + 28 tRNA(gly) + 13 tRNA(his) + 29 tRNA(ile) + 47 tRNA(leu) + 33 tRNA(lys) + 15 tRNA(met) + 22 tRNA(phe) + 20 tRNA(pro) + 37 tRNA(ser) + 18 tRNA(thr) + 14 tRNA(tyr) + 27 tRNA(val) | cytosol | - | - | -
HMR_5174 | 1425 ATP + 32 glycyl-tRNA(gly) + 1426 H2O + 34 L-alanyl-tRNA(ala) + 22 L-arginyl-tRNA(arg) + 20 L-asparaginyl-tRNA(asn) + 22 L-aspartyl-tRNA(asp) + 10 L-cysteinyl-tRNA(cys) + 13 L-glutaminyl-tRNA(gln) + 31 L-glutamyl-tRNA(glu) + 16 L-histidyl-tRNA(his) + 25 L-isoleucyl-tRNA(ile) + 38 L-leucyl-tRNA(leu) + 35 L-lysyl-tRNA(lys) + 7 L-methionyl-tRNA(met) + 21 L-phenylalanyl-tRNA(phe) + 20 L-prolyl-tRNA(pro) + 43 L-seryl-tRNA(ser) + 25 L-threonyl-tRNA(thr) + 9 L-tryptophanyl-tRNA(trp) + 17 L-tyrosyl-tRNA(tyr) + 35 L-valyl-tRNA(val) → 1425 ADP + 1904 H+ + LPL + 1425 Pi + 34 tRNA(ala) + 22 tRNA(arg) + 20 tRNA(asn) + 22 tRNA(asp) + 10 tRNA(cys) + 13 tRNA(gln) + 31 tRNA(glu) + 32 tRNA(gly) + 16 tRNA(his) + 25 tRNA(ile) + 38 tRNA(leu) + 35 tRNA(lys) + 7 tRNA(met) + 21 tRNA(phe) + 20 tRNA(pro) + 43 tRNA(ser) + 25 tRNA(thr) + 9 tRNA(trp) + 17 tRNA(tyr) + 35 tRNA(val) | cytosol | - | - | -
PROTEIN BS | 0.6 alanine + 0.377 arginine + 0.2881 asparagine + 0.359 aspartate + 0.145 cysteine + 0.386 glutamate + 0.322 glutamine + 0.538 glycine + 0.143 histidine + 0.324 isoleucine + 0.564 leucine + 0.57 lysine + 0.138 methionine + 0.219 phenylalanine + 0.313 proline + 0.43 serine + 0.386 threonine + 0.044 tryptophan + 0.182 tyrosine + 0.416 valine → [protein] | cytosol | - | - | -

Genes: ALB, LOC112907338, SERPINA1, APOB, APOC1, APOC2, APOC3, LOC112933460, PLG, F2, TFRC, APOE, BMP1

Subsystem: Protein assembly